MapMan bin: Vesicle trafficking > post-Golgi trafficking > vesicle tethering > RAB5-RAB7-dependent pathway
Species: Tripterygium wilfordii
Database: MapMan bin assignment (PLAZA 5.0)
Identifier: 22.3.4.5
Parent bin: Vesicle trafficking > post-Golgi trafficking > vesicle tethering
Child terms with annotated genes: Vesicle trafficking > post-Golgi trafficking > vesicle tethering > RAB5-RAB7-dependent pathway > small GTPase (RAB5) (9); Vesicle trafficking > post-Golgi trafficking > vesicle tethering > RAB5-RAB7-dependent pathway > RAB5 nucleotide exchange factor (VPS9) (2); Vesicle trafficking > post-Golgi trafficking > vesicle tethering > RAB5-RAB7-dependent pathway > RAB5 canonical effector (EREX) (3); Vesicle trafficking > post-Golgi trafficking > vesicle tethering > RAB5-RAB7-dependent pathway > RAB5 plant-specific effector (PUF2) (2); Vesicle trafficking > post-Golgi trafficking > vesicle tethering > RAB5-RAB7-dependent pathway > MON1-CCZ1 RAB7 nucleotide exchange factor complex (3)

Vesicle trafficking > post-Golgi trafficking > vesicle tethering > RAB5-RAB7-dependent pathway > small GTPase (RAB5) (9):
TWI12G1305, TWI15G1101, TWI53G0248, TWI63G1306, TWI34G1257, TWI53G1966, TWI32G1343, TWI73G0924, TWI09G0548

Vesicle trafficking > post-Golgi trafficking > vesicle tethering > RAB5-RAB7-dependent pathway > RAB5 nucleotide exchange factor (VPS9) (2):
- TWI56G0630
- TWI12G0091

Vesicle trafficking > post-Golgi trafficking > vesicle tethering > RAB5-RAB7-dependent pathway > RAB5 canonical effector (EREX) (3):
- TWI12G0825
- TWI34G0457
- TWI75G1220

Vesicle trafficking > post-Golgi trafficking > vesicle tethering > RAB5-RAB7-dependent pathway > RAB5 plant-specific effector (PUF2) (2):
TWI75G0863, TWI18G0350

Vesicle trafficking > post-Golgi trafficking > vesicle tethering > RAB5-RAB7-dependent pathway > MON1-CCZ1 RAB7 nucleotide exchange factor complex (3):
TWI74G1652, TWI31G1339, TWI79G0002
